Pathway: One carbon pool by folate - Jeotgalibaca dankookensis
KEGG pathway jda00670
Organism: Jeotgalibaca dankookensis (Prokaryotes > Bacteria > Bacilli > Jeotgalibaca)
Genes are placed on KEGG's reference pathway by orthology. The organism may not use every step.
Class: Metabolism > Metabolism of cofactors and vitamins

## C1-unit interconversion, prokaryotes (module M00140, complete in this genome)
1. Tetrahydrofolate <=> 5,10-Methylenetetrahydrofolate. 5,10-Methylenetetrahydrofolate + Glycine + H2O <=> Tetrahydrofolate + L-Serine (R00945, EC 2.1.2.1). Catalysed by glycine hydroxymethyltransferase: glyA (BW727_101104).
2. 5,10-Methylenetetrahydrofolate <=> 5,10-Methenyltetrahydrofolate. 5,10-Methylenetetrahydrofolate + NADP+ <=> 5,10-Methenyltetrahydrofolate + NADPH (R01220, EC 1.5.1.5). Catalysed by methylenetetrahydrofolate dehydrogenase (NADP+) / methenyltetrahydrofolate cyclohydrolase: folD (BW727_100909).
3. 5,10-Methenyltetrahydrofolate <=> 10-Formyltetrahydrofolate. 5,10-Methenyltetrahydrofolate + H2O <=> 10-Formyltetrahydrofolate + H+ (R01655, EC 3.5.4.9). Catalysed by methylenetetrahydrofolate dehydrogenase (NADP+) / methenyltetrahydrofolate cyclohydrolase: folD.
4. 10-Formyltetrahydrofolate <=> Tetrahydrofolate. Tetrahydrofolate + Formate + ATP <=> ADP + Orthophosphate + 10-Formyltetrahydrofolate (R00943, EC 6.3.4.3). Catalysed by formate--tetrahydrofolate ligase: fhs1 (BW727_100692).

## Further reactions
- L-Methionine => S-Adenosyl-L-methionine. Orthophosphate + Diphosphate + S-Adenosyl-L-methionine <=> ATP + L-Methionine + H2O (R00177, EC 2.5.1.6). Catalysed by S-adenosylmethionine synthetase: metK_1 (BW727_100109), metK_2 (BW727_100959).
- Tetrahydrofolate <=> 5,10-Methylenetetrahydrofolate. [Protein]-S8-aminomethyldihydrolipoyllysine + Tetrahydrofolate <=> Dihydrolipoylprotein + 5,10-Methylenetetrahydrofolate + Ammonia (R04125, EC 2.1.2.10). Catalysed by glycine cleavage system T protein (aminomethyltransferase): gcvT (BW727_101200).
- 5,10-Methylenetetrahydrofolate <=> Dihydrofolate. dUMP + 5,10-Methylenetetrahydrofolate <=> Dihydrofolate + dTMP (R02101, EC 2.1.1.45). Catalysed by thymidylate synthase: thyA (BW727_100694).
- Dihydrofolate <=> Tetrahydrofolate. Tetrahydrofolate + NAD+ <=> Dihydrofolate + NADH + H+ (R00936, EC 1.5.1.3). Catalysed by dihydrofolate reductase: dfrA (BW727_100695).
- Dihydrofolate <=> Tetrahydrofolate. Tetrahydrofolate + NADP+ <=> Dihydrofolate + NADPH + H+ (R00939, EC 1.5.1.3). Catalysed by dihydrofolate reductase: dfrA.
- 5,10-Methenyltetrahydrofolate => Folinic acid. Folinic acid <=> 5,10-Methenyltetrahydrofolate + H2O (R02300, EC 2.1.2.10). Catalysed by glycine cleavage system T protein (aminomethyltransferase): gcvT.
- Folinic acid => 5,10-Methenyltetrahydrofolate. ATP + Folinic acid + H+ <=> ADP + Orthophosphate + 5,10-Methenyltetrahydrofolate (R02301, EC 6.3.3.2). Catalysed by 5-formyltetrahydrofolate cyclo-ligase: BW727_100603.
- Folate => Tetrahydrofolate. Tetrahydrofolate + 2 NAD+ <=> Folate + 2 NADH + 2 H+ (R00937, EC 1.5.1.3). Catalysed by dihydrofolate reductase: dfrA.
- Folate => Tetrahydrofolate. Tetrahydrofolate + 2 NADP+ <=> Folate + 2 NADPH + 2 H+ (R00940, EC 1.5.1.3). Catalysed by dihydrofolate reductase: dfrA.
- Folate <=> Dihydrofolate. Dihydrofolate + NAD+ <=> Folate + NADH + H+ (R02235, EC 1.5.1.3). Catalysed by dihydrofolate reductase: dfrA.
- Folate <=> Dihydrofolate. Dihydrofolate + NADP+ <=> Folate + NADPH + H+ (R02236, EC 1.5.1.3). Catalysed by dihydrofolate reductase: dfrA.

## Other genes on the map
- gcvPA (BW727_101198): putative glycine dehydrogenase (decarboxylating) subunit 1 [K00282; EC 1.4.4.2]
- gcvPB (BW727_101197): putative glycine dehydrogenase (decarboxylating) subunit 2 [K00283; EC 1.4.4.2]
- pdhD (BW727_100510): Dihydrolipoyl dehydrogenase [K00382; EC 1.8.1.4]
- lpd (BW727_101906): Dihydrolipoyl dehydrogenase [K00382; EC 1.8.1.4]
- BW727_101032: Glycine cleavage system H-like protein [K02437]
- gcvH (BW727_101199): Glycine cleavage system H protein [K02437]

## Modules complete in this genome
- C1-unit interconversion, prokaryotes (M00140)
- Glycine cleavage system (M00621)
